A KEGG organism pathway
Organism: Actomonas lomoniglobus (Prokaryotes > Bacteria > Verrucomicrobiota > Actomonas)
Projected from a reference pathway through KEGG orthologs, so not all of it need apply to this organism.

[Reactions]
  L-Leucine <=> 4-Methyl-2-oxopentanoate. L-Leucine + 2-Oxoglutarate <=> 4-Methyl-2-oxopentanoate + L-Glutamate (R01090, EC 2.6.1.42). Catalysed by branched-chain amino acid aminotransferase: PXH66_05565, ilvE (PXH66_09575).
  4-Methyl-2-oxopentanoate + Thiamin diphosphate => 3-Methyl-1-hydroxybutyl-ThPP. 4-Methyl-2-oxopentanoate + Thiamin diphosphate <=> 3-Methyl-1-hydroxybutyl-ThPP + CO2 (R07601, EC 1.2.4.4). Catalysed by 2-oxoisovalerate dehydrogenase E1 component: PXH66_03380.
  3-Methyl-1-hydroxybutyl-ThPP + Enzyme N6-(lipoyl)lysine <=> [Dihydrolipoyllysine-residue (2-methylpropanoyl)transferase] S-(3-methylbutanoyl)dihydrolipoyllysine + Thiamin diphosphate (R07602, EC 1.2.4.4). Catalysed by 2-oxoisovalerate dehydrogenase E1 component: PXH66_03380.
  Enzyme N6-(dihydrolipoyl)lysine => Enzyme N6-(lipoyl)lysine. Enzyme N6-(dihydrolipoyl)lysine + NAD+ <=> Enzyme N6-(lipoyl)lysine + NADH + H+ (R07618, EC 1.8.1.4). Catalysed by dihydrolipoyl dehydrogenase: lpdA (PXH66_03420), lpdA (PXH66_05460).
  3-Methyl-2-oxobutanoic acid + Thiamin diphosphate => 2-Methyl-1-hydroxypropyl-ThPP. 3-Methyl-2-oxobutanoic acid + Thiamin diphosphate <=> 2-Methyl-1-hydroxypropyl-ThPP + CO2 (R07599, EC 1.2.4.4). Catalysed by 2-oxoisovalerate dehydrogenase E1 component: PXH66_03380.
  2-Methyl-1-hydroxypropyl-ThPP + Enzyme N6-(lipoyl)lysine <=> [Dihydrolipoyllysine-residue (2-methylpropanoyl)transferase] S-(2-methylpropanoyl)dihydrolipoyllysine + Thiamin diphosphate (R07600, EC 1.2.4.4). Catalysed by 2-oxoisovalerate dehydrogenase E1 component: PXH66_03380.
  (S)-3-Methyl-2-oxopentanoic acid + Thiamin diphosphate => 2-Methyl-1-hydroxybutyl-ThPP. (S)-3-Methyl-2-oxopentanoic acid + Thiamin diphosphate <=> 2-Methyl-1-hydroxybutyl-ThPP + CO2 (R07603, EC 1.2.4.4). Catalysed by 2-oxoisovalerate dehydrogenase E1 component: PXH66_03380.
  Enzyme N6-(lipoyl)lysine + 2-Methyl-1-hydroxybutyl-ThPP => [Dihydrolipoyllysine-residue (2-methylpropanoyl)transferase] S-(2-methylbutanoyl)dihydrolipoyllysine + Thiamin diphosphate. 2-Methyl-1-hydroxybutyl-ThPP + Enzyme N6-(lipoyl)lysine <=> [Dihydrolipoyllysine-residue (2-methylpropanoyl)transferase] S-(2-methylbutanoyl)dihydrolipoyllysine + Thiamin diphosphate (R07604, EC 1.2.4.4). Catalysed by 2-oxoisovalerate dehydrogenase E1 component: PXH66_03380.
  (S)-3-Hydroxyisobutyrate <=> (S)-Methylmalonate semialdehyde. (S)-3-Hydroxyisobutyrate + NAD+ <=> (S)-Methylmalonate semialdehyde + NADH + H+ (R05066, EC 1.1.1.31). Catalysed by 3-hydroxyisobutyrate dehydrogenase: PXH66_08695, PXH66_14385.
  (S)-Methylmalonate semialdehyde => Methylmalonate. (S)-Methylmalonate semialdehyde + NAD+ + H2O <=> Methylmalonate + NADH + H+ (R03869, EC 1.2.1.3). Catalysed by aldehyde dehydrogenase (NAD+): PXH66_20170.
  L-Valine <=> 3-Methyl-2-oxobutanoic acid. L-Valine + 2-Oxoglutarate <=> 3-Methyl-2-oxobutanoic acid + L-Glutamate (R01214, EC 2.6.1.42). Catalysed by branched-chain amino acid aminotransferase: PXH66_05565, ilvE.
  L-Isoleucine <=> (S)-3-Methyl-2-oxopentanoic acid. L-Isoleucine + 2-Oxoglutarate <=> (S)-3-Methyl-2-oxopentanoic acid + L-Glutamate (R02199, EC 2.6.1.42). Catalysed by branched-chain amino acid aminotransferase: PXH66_05565, ilvE.

This pathway is Valine, leucine and isoleucine degradation - Actomonas lomoniglobus.
KEGG pathway slom00280
Class: Metabolism > Amino acid metabolism
